Terpenoid backbone biosynthesis in Flavobacterium cheniae CGMCC 16844
Subsystem of AGORA2 Flavobacterium cheniae CGMCC 16844, a genome-scale metabolic model of Flavobacterium cheniae CGMCC 16844, version 2.01. It holds 12 reactions and 2 genes.

- Glyceraldehyde 3-phosphate + proton + Pyruvate => Carbon dioxide + 1-deoxy-D-xylulose 5-phosphate in the cytosol. 1-deoxy-D-xylulose 5-phosphate synthase (EC 4.1.3.37), encoded by Flavobacterium_cheniae_CGMCC_16844__.RAST.CDS.1758. MetaNetX MNXR55306.
- 1-deoxy-D-xylulose 5-phosphate + proton + Nicotinamide adenine dinucleotide phosphate - reduced => 2-C-methyl-D-erythritol 4-phosphate + Nicotinamide adenine dinucleotide phosphate in the cytosol. 1-deoxy-D-xylulose reductoisomerase (EC 1.1.1.267), no gene assigned.
- 2-C-methyl-D-erythritol 4-phosphate + CTP + proton => 4-(cytidine 5-diphospho)-2-C-methyl-D-erythritol + Diphosphate in the cytosol. 2-C-methyl-D-erythritol 4-phosphate cytidylyltransferase (EC 2.7.7.60), no gene assigned. MetaNetX MNXR69431.
- 4-(cytidine 5-diphospho)-2-C-methyl-D-erythritol + ATP => 2-phospho-4-(cytidine 5-diphospho)-2-C-methyl-D-erythritol + ADP + proton in the cytosol. 4-(cytidine 5-diphospho)-2-C-methyl-D-erythritol kinase (EC 2.7.1.148), no gene assigned. MetaNetX MNXR1102.
- 2-phospho-4-(cytidine 5-diphospho)-2-C-methyl-D-erythritol => 2-C-methyl-D-erythritol 2,4-cyclodiphosphate + CMP in the cytosol. 2-C-methyl-D-erythritol 2,4-cyclodiphosphate synthase (EC 4.6.1.12), no gene assigned. MetaNetX MNXR3474.
- 2-C-methyl-D-erythritol 2,4-cyclodiphosphate + Nicotinamide adenine dinucleotide - reduced => 1-hydroxy-2-methyl-2-(E)-butenyl 4-diphosphate + Water + Nicotinamide adenine dinucleotide in the cytosol. 2C-methyl-D-erythritol 2,4 cyclodiphosphate dehydratase (EC 1.17.7.1), no gene assigned. MetaNetX MNXR55700.
- 1-hydroxy-2-methyl-2-(E)-butenyl 4-diphosphate + proton + Nicotinamide adenine dinucleotide - reduced => Dimethylallyl diphosphate + Water + Nicotinamide adenine dinucleotide in the cytosol. 1-hydroxy-2-methyl-2-(E)-butenyl 4-diphosphate reductase (dmpp) (EC 1.17.1.2), no gene assigned. MetaNetX MNXR68731.
- 2 2-trans,6-trans,10-trans-geranylgeranyl diphosphate(3-) <=> Prephytoene diphosphate + Diphosphate in the cytosol. geranylgeranyltransferase (EC 2.5.1.32), encoded by Flavobacterium_cheniae_CGMCC_16844__.RAST.CDS.1952. MetaNetX MNXR71200.
- Prephytoene diphosphate <=> Phytoene + Diphosphate in the cytosol. geranylgeranyltransferase (EC 2.5.1.32), encoded by Flavobacterium_cheniae_CGMCC_16844__.RAST.CDS.1952. MetaNetX MNXR8603.
- Prephytoene diphosphate <=> 15-cis-Phytoene + Diphosphate in the cytosol. geranylgeranyltransferase (EC 2.5.1.32), encoded by Flavobacterium_cheniae_CGMCC_16844__.RAST.CDS.1952. MetaNetX MNXR15602.
- Farnesyl diphosphate + 4 Isopentenyl diphosphate => all-trans-Heptaprenyl diphosphate + 4 Diphosphate in the cytosol. prenyl transferase (EC 2.5.1.30), no gene assigned.
- all-trans-Heptaprenyl diphosphate + Isopentenyl diphosphate => all-trans-Octaprenyl diphosphate + Diphosphate in the cytosol. all-trans-Heptaprenyltransferase (EC 2.5.1.90), no gene assigned. MetaNetX MNXR74518.

Genes: Flavobacterium_cheniae_CGMCC_16844__.RAST.CDS.1758, Flavobacterium_cheniae_CGMCC_16844__.RAST.CDS.1952